Pathway: Metabolism of xenobiotics by cytochrome P450 - Drosophila melanogaster (fruit fly)
KEGG pathway dme00980
Organism: Drosophila melanogaster (fruit fly) (Eukaryotes > Animals > Insects > Diptera)
Projected from a reference pathway through KEGG orthologs, so not all of it need apply to this organism.
Class: Metabolism > Xenobiotics biodegradation and metabolism

[Reactions]
  (1R,2S)-Naphthalene 1,2-oxide => (1R)-Hydroxy-(2R)-glutathionyl-1,2-dihydronaphthalene. (1R,2S)-Naphthalene 1,2-oxide + Glutathione <=> (1R)-Hydroxy-(2R)-glutathionyl-1,2-dihydronaphthalene (R07002, EC 2.5.1.18). Catalysed by glutathione S-transferase: GstD1 (Dmel_CG10045), GstD9 (Dmel_CG10091), GstD4 (Dmel_CG11512), GstE13 (Dmel_CG11784), GstD5 (Dmel_CG12242), GstT4 (Dmel_CG1681), GstE12 (Dmel_CG16936), GstT3 (Dmel_CG1702), Mgstl (Dmel_CG1742), GstE10 (Dmel_CG17522), GstE2 (Dmel_CG17523), GstE3 (Dmel_CG17524), GstE4 (Dmel_CG17525), GstE5 (Dmel_CG17527), GstE6 (Dmel_CG17530), GstE7 (Dmel_CG17531), GstE8 (Dmel_CG17533), GstE9 (Dmel_CG17534), GstD11 (Dmel_CG17639), GstD10 (Dmel_CG18548), GstT1 (Dmel_CG30000), GstT2 (Dmel_CG30005), CG33177 (Dmel_CG33177), CG33178 (Dmel_CG33178), gfzf (Dmel_CG33546), GstD2 (Dmel_CG4181), GstD7 (Dmel_CG4371), GstD3 (Dmel_CG4381), GstD8 (Dmel_CG4421), GstD6 (Dmel_CG4423), GstE14 (Dmel_CG4688), GstE1 (Dmel_CG5164), GstE11 (Dmel_CG5224), GstO1 (Dmel_CG6662), GstO2 (Dmel_CG6673), GstO3 (Dmel_CG6776); prostaglandin-H2 D-isomerase / glutathione transferase: GstS1 (Dmel_CG8938).
  1,2-Dihydronaphthalene-1,2-diol => Naphthalene-1,2-diol. 1,2-Dihydronaphthalene-1,2-diol + NADP+ <=> Naphthalene-1,2-diol + NADPH + H+ (R07015, EC 1.3.1.20). Catalysed by dihydrodiol dehydrogenase / D-xylose 1-dehydrogenase (NADP): CG13280 (Dmel_CG13280), CG3597 (Dmel_CG3597), CG3609 (Dmel_CG3609).
  (1S,2R)-Naphthalene 1,2-oxide => (1R)-Glutathionyl-(2R)-hydroxy-1,2-dihydronaphthalene. (1S,2R)-Naphthalene 1,2-oxide + Glutathione <=> (1R)-Glutathionyl-(2R)-hydroxy-1,2-dihydronaphthalene (R07003, EC 2.5.1.18). Catalysed by glutathione S-transferase: GstD1, GstD9, GstD4, GstE13, GstD5, GstT4, GstE12, GstT3, Mgstl, GstE10, GstE2, GstE3, GstE4, GstE5, GstE6, GstE7, GstE8, GstE9, GstD11, GstD10, GstT1, GstT2, CG33177, CG33178, gfzf, GstD2, GstD7, GstD3, GstD8, GstD6, GstE14, GstE1, GstE11, GstO1, GstO2, GstO3; prostaglandin-H2 D-isomerase / glutathione transferase: GstS1.
  (1S,2R)-Naphthalene 1,2-oxide => (1S)-Hydroxy-(2S)-glutathionyl-1,2-dihydronaphthalene. (1S,2R)-Naphthalene 1,2-oxide + Glutathione <=> (1S)-Hydroxy-(2S)-glutathionyl-1,2-dihydronaphthalene (R07004, EC 2.5.1.18). Catalysed by glutathione S-transferase: GstD1, GstD9, GstD4, GstE13, GstD5, GstT4, GstE12, GstT3, Mgstl, GstE10, GstE2, GstE3, GstE4, GstE5, GstE6, GstE7, GstE8, GstE9, GstD11, GstD10, GstT1, GstT2, CG33177, CG33178, gfzf, GstD2, GstD7, GstD3, GstD8, GstD6, GstE14, GstE1, GstE11, GstO1, GstO2, GstO3; prostaglandin-H2 D-isomerase / glutathione transferase: GstS1.
  1-Nitronaphthalene-7,8-oxide => 1-Nitro-7-hydroxy-8-glutathionyl-7,8-dihydronaphthalene. 1-Nitronaphthalene-7,8-oxide + Glutathione <=> 1-Nitro-7-hydroxy-8-glutathionyl-7,8-dihydronaphthalene (R07023, EC 2.5.1.18). Catalysed by glutathione S-transferase: GstD1, GstD9, GstD4, GstE13, GstD5, GstT4, GstE12, GstT3, Mgstl, GstE10, GstE2, GstE3, GstE4, GstE5, GstE6, GstE7, GstE8, GstE9, GstD11, GstD10, GstT1, GstT2, CG33177, CG33178, gfzf, GstD2, GstD7, GstD3, GstD8, GstD6, GstE14, GstE1, GstE11, GstO1, GstO2, GstO3; prostaglandin-H2 D-isomerase / glutathione transferase: GstS1.
  1-Nitronaphthalene-7,8-oxide => 1-Nitro-7-glutathionyl-8-hydroxy-7,8-dihydronaphthalene. 1-Nitronaphthalene-7,8-oxide + Glutathione <=> 1-Nitro-7-glutathionyl-8-hydroxy-7,8-dihydronaphthalene (R07024, EC 2.5.1.18). Catalysed by glutathione S-transferase: GstD1, GstD9, GstD4, GstE13, GstD5, GstT4, GstE12, GstT3, Mgstl, GstE10, GstE2, GstE3, GstE4, GstE5, GstE6, GstE7, GstE8, GstE9, GstD11, GstD10, GstT1, GstT2, CG33177, CG33178, gfzf, GstD2, GstD7, GstD3, GstD8, GstD6, GstE14, GstE1, GstE11, GstO1, GstO2, GstO3; prostaglandin-H2 D-isomerase / glutathione transferase: GstS1.
  1-Nitronaphthalene-5,6-oxide => 1-Nitro-5-hydroxy-6-glutathionyl-5,6-dihydronaphthalene. 1-Nitronaphthalene-5,6-oxide + Glutathione <=> 1-Nitro-5-hydroxy-6-glutathionyl-5,6-dihydronaphthalene (R07025, EC 2.5.1.18). Catalysed by glutathione S-transferase: GstD1, GstD9, GstD4, GstE13, GstD5, GstT4, GstE12, GstT3, Mgstl, GstE10, GstE2, GstE3, GstE4, GstE5, GstE6, GstE7, GstE8, GstE9, GstD11, GstD10, GstT1, GstT2, CG33177, CG33178, gfzf, GstD2, GstD7, GstD3, GstD8, GstD6, GstE14, GstE1, GstE11, GstO1, GstO2, GstO3; prostaglandin-H2 D-isomerase / glutathione transferase: GstS1.
  1-Nitronaphthalene-5,6-oxide => 1-Nitro-5-glutathionyl-6-hydroxy-5,6-dihydronaphthalene. 1-Nitronaphthalene-5,6-oxide + Glutathione <=> 1-Nitro-5-glutathionyl-6-hydroxy-5,6-dihydronaphthalene (R07026, EC 2.5.1.18). Catalysed by glutathione S-transferase: GstD1, GstD9, GstD4, GstE13, GstD5, GstT4, GstE12, GstT3, Mgstl, GstE10, GstE2, GstE3, GstE4, GstE5, GstE6, GstE7, GstE8, GstE9, GstD11, GstD10, GstT1, GstT2, CG33177, CG33178, gfzf, GstD2, GstD7, GstD3, GstD8, GstD6, GstE14, GstE1, GstE11, GstO1, GstO2, GstO3; prostaglandin-H2 D-isomerase / glutathione transferase: GstS1.
  Bromobenzene-3,4-oxide => 3,4-Dihydro-3-hydroxy-4-S-glutathionyl bromobenzene. Bromobenzene-3,4-oxide + Glutathione <=> 3,4-Dihydro-3-hydroxy-4-S-glutathionyl bromobenzene (R07069, EC 2.5.1.18). Catalysed by glutathione S-transferase: GstD1, GstD9, GstD4, GstE13, GstD5, GstT4, GstE12, GstT3, Mgstl, GstE10, GstE2, GstE3, GstE4, GstE5, GstE6, GstE7, GstE8, GstE9, GstD11, GstD10, GstT1, GstT2, CG33177, CG33178, gfzf, GstD2, GstD7, GstD3, GstD8, GstD6, GstE14, GstE1, GstE11, GstO1, GstO2, GstO3; prostaglandin-H2 D-isomerase / glutathione transferase: GstS1.
  Bromobenzene-2,3-oxide => 2,3-Dihydro-2-S-glutathionyl-3-hydroxy bromobenzene. Bromobenzene-2,3-oxide + Glutathione <=> 2,3-Dihydro-2-S-glutathionyl-3-hydroxy bromobenzene (R07070, EC 2.5.1.18). Catalysed by glutathione S-transferase: GstD1, GstD9, GstD4, GstE13, GstD5, GstT4, GstE12, GstT3, Mgstl, GstE10, GstE2, GstE3, GstE4, GstE5, GstE6, GstE7, GstE8, GstE9, GstD11, GstD10, GstT1, GstT2, CG33177, CG33178, gfzf, GstD2, GstD7, GstD3, GstD8, GstD6, GstE14, GstE1, GstE11, GstO1, GstO2, GstO3; prostaglandin-H2 D-isomerase / glutathione transferase: GstS1.
  Benzo[a]pyrene-7,8-dihydrodiol => 7,8-Dihydro-7-hydroxy-8-S-glutathionyl-benzo[a]pyrene. Benzo[a]pyrene-7,8-dihydrodiol + Glutathione <=> 7,8-Dihydro-7-hydroxy-8-S-glutathionyl-benzo[a]pyrene + H2O (R07084, EC 2.5.1.18). Catalysed by glutathione S-transferase: GstD1, GstD9, GstD4, GstE13, GstD5, GstT4, GstE12, GstT3, Mgstl, GstE10, GstE2, GstE3, GstE4, GstE5, GstE6, GstE7, GstE8, GstE9, GstD11, GstD10, GstT1, GstT2, CG33177, CG33178, gfzf, GstD2, GstD7, GstD3, GstD8, GstD6, GstE14, GstE1, GstE11, GstO1, GstO2, GstO3; prostaglandin-H2 D-isomerase / glutathione transferase: GstS1.
  Benzo[a]pyrene-4,5-oxide => 4,5-Dihydro-4-hydroxy-5-S-glutathionyl-benzo[a]pyrene. Benzo[a]pyrene-4,5-oxide + Glutathione <=> 4,5-Dihydro-4-hydroxy-5-S-glutathionyl-benzo[a]pyrene (R07083, EC 2.5.1.18). Catalysed by glutathione S-transferase: GstD1, GstD9, GstD4, GstE13, GstD5, GstT4, GstE12, GstT3, Mgstl, GstE10, GstE2, GstE3, GstE4, GstE5, GstE6, GstE7, GstE8, GstE9, GstD11, GstD10, GstT1, GstT2, CG33177, CG33178, gfzf, GstD2, GstD7, GstD3, GstD8, GstD6, GstE14, GstE1, GstE11, GstO1, GstO2, GstO3; prostaglandin-H2 D-isomerase / glutathione transferase: GstS1.
  2,2-Dichloroacetaldehyde => S-(2,2-Dichloro-1-hydroxy)ethyl glutathione. 2,2-Dichloroacetaldehyde + Glutathione <=> S-(2,2-Dichloro-1-hydroxy)ethyl glutathione (R07091, EC 2.5.1.18). Catalysed by glutathione S-transferase: GstD1, GstD9, GstD4, GstE13, GstD5, GstT4, GstE12, GstT3, Mgstl, GstE10, GstE2, GstE3, GstE4, GstE5, GstE6, GstE7, GstE8, GstE9, GstD11, GstD10, GstT1, GstT2, CG33177, CG33178, gfzf, GstD2, GstD7, GstD3, GstD8, GstD6, GstE14, GstE1, GstE11, GstO1, GstO2, GstO3; prostaglandin-H2 D-isomerase / glutathione transferase: GstS1.
  1,1-Dichloroethylene epoxide => 2-(S-Glutathionyl)acetyl chloride. 1,1-Dichloroethylene epoxide + Glutathione <=> 2-(S-Glutathionyl)acetyl chloride + Hydrochloric acid (R07092, EC 2.5.1.18). Catalysed by glutathione S-transferase: GstD1, GstD9, GstD4, GstE13, GstD5, GstT4, GstE12, GstT3, Mgstl, GstE10, GstE2, GstE3, GstE4, GstE5, GstE6, GstE7, GstE8, GstE9, GstD11, GstD10, GstT1, GstT2, CG33177, CG33178, gfzf, GstD2, GstD7, GstD3, GstD8, GstD6, GstE14, GstE1, GstE11, GstO1, GstO2, GstO3; prostaglandin-H2 D-isomerase / glutathione transferase: GstS1.
  2-(S-Glutathionyl)acetyl chloride => 2-(S-Glutathionyl)acetyl glutathione. 2-(S-Glutathionyl)acetyl chloride + Glutathione <=> 2-(S-Glutathionyl)acetyl glutathione + Hydrochloric acid (R07094, EC 2.5.1.18). Catalysed by glutathione S-transferase: GstD1, GstD9, GstD4, GstE13, GstD5, GstT4, GstE12, GstT3, Mgstl, GstE10, GstE2, GstE3, GstE4, GstE5, GstE6, GstE7, GstE8, GstE9, GstD11, GstD10, GstT1, GstT2, CG33177, CG33178, gfzf, GstD2, GstD7, GstD3, GstD8, GstD6, GstE14, GstE1, GstE11, GstO1, GstO2, GstO3; prostaglandin-H2 D-isomerase / glutathione transferase: GstS1.
  Chloroacetyl chloride => S-(2-Chloroacetyl)glutathione. Chloroacetyl chloride + Glutathione <=> S-(2-Chloroacetyl)glutathione + Hydrochloric acid (R07093, EC 2.5.1.18). Catalysed by glutathione S-transferase: GstD1, GstD9, GstD4, GstE13, GstD5, GstT4, GstE12, GstT3, Mgstl, GstE10, GstE2, GstE3, GstE4, GstE5, GstE6, GstE7, GstE8, GstE9, GstD11, GstD10, GstT1, GstT2, CG33177, CG33178, gfzf, GstD2, GstD7, GstD3, GstD8, GstD6, GstE14, GstE1, GstE11, GstO1, GstO2, GstO3; prostaglandin-H2 D-isomerase / glutathione transferase: GstS1.
  Chloral hydrate => Trichloroacetate. Chloral hydrate + NAD+ <=> Trichloroacetate + NADH + H+ (R07104, EC 1.2.1.5). Catalysed by aldehyde dehydrogenase (NAD(P)+): Aldh-III (Dmel_CG11140).
  Chloral hydrate => Trichloroethanol. Chloral hydrate + NADH + H+ <=> Trichloroethanol + NAD+ + H2O (R07105, EC 1.1.1.1). Catalysed by S-(hydroxymethyl)glutathione dehydrogenase / alcohol dehydrogenase: Fdh (Dmel_CG6598).
  Trichloroethanol <=> Trichloroethanol glucuronide. Trichloroethanol + UDP-glucuronate <=> Trichloroethanol glucuronide + UDP (R07106, EC 2.4.1.17). Catalysed by glucuronosyltransferase: Ugt301D1 (Dmel_CG10178), Ugt37A1 (Dmel_CG11012), Ugt307A1 (Dmel_CG11289), Ugt37C2 (Dmel_CG13270), 2L:<16796595..>16798273 Ugt37E1 (Dmel_CG13271), Ugt49C1 (Dmel_CG15661), Ugt304A1 (Dmel_CG15902), 3R:complement(<11164423..>11166074) Ugt35E1 (Dmel_CG17200), Ugt36E1 (Dmel_CG17322), Ugt36D1 (Dmel_CG17323), Ugt36F1 (Dmel_CG17324), Ugt37D1 (Dmel_CG17932), Ugt36A1 (Dmel_CG2788), Ugt35D1 (Dmel_CG31002), Ugt316A1 (Dmel_CG3797), Ugt49B1 (Dmel_CG4302), Ugt317A1 (Dmel_CG4414), Ugt303A1 (Dmel_CG4772), Ugt37A2 (Dmel_CG5724), Ugt37A3 (Dmel_CG5999), Ugt49B2 (Dmel_CG6475), Ugt35C1 (Dmel_CG6633), Ugt35A1 (Dmel_CG6644), Ugt35E2 (Dmel_CG6653), Ugt302K1 (Dmel_CG6658), Ugt37C1 (Dmel_CG8652), Ugt37B1 (Dmel_CG9481).
  Trichloroethene => S-(1,2-Dichlorovinyl)glutathione. Trichloroethene + Glutathione <=> S-(1,2-Dichlorovinyl)glutathione + Hydrochloric acid (R07100, EC 2.5.1.18). Catalysed by glutathione S-transferase: GstD1, GstD9, GstD4, GstE13, GstD5, GstT4, GstE12, GstT3, Mgstl, GstE10, GstE2, GstE3, GstE4, GstE5, GstE6, GstE7, GstE8, GstE9, GstD11, GstD10, GstT1, GstT2, CG33177, CG33178, gfzf, GstD2, GstD7, GstD3, GstD8, GstD6, GstE14, GstE1, GstE11, GstO1, GstO2, GstO3; prostaglandin-H2 D-isomerase / glutathione transferase: GstS1.
  2-Bromoacetaldehyde => S-(Formylmethyl)glutathione. 2-Bromoacetaldehyde + Glutathione <=> S-(Formylmethyl)glutathione + Hydrobromic acid (R07116, EC 2.5.1.18). Catalysed by glutathione S-transferase: GstD1, GstD9, GstD4, GstE13, GstD5, GstT4, GstE12, GstT3, Mgstl, GstE10, GstE2, GstE3, GstE4, GstE5, GstE6, GstE7, GstE8, GstE9, GstD11, GstD10, GstT1, GstT2, CG33177, CG33178, gfzf, GstD2, GstD7, GstD3, GstD8, GstD6, GstE14, GstE1, GstE11, GstO1, GstO2, GstO3; prostaglandin-H2 D-isomerase / glutathione transferase: GstS1.
  1,2-Dibromoethane => Glutathione episulfonium ion. 1,2-Dibromoethane + Glutathione + H+ <=> Glutathione episulfonium ion + 2 Hydrobromic acid (R07113, EC 2.5.1.18). Catalysed by glutathione S-transferase: GstD1, GstD9, GstD4, GstE13, GstD5, GstT4, GstE12, GstT3, Mgstl, GstE10, GstE2, GstE3, GstE4, GstE5, GstE6, GstE7, GstE8, GstE9, GstD11, GstD10, GstT1, GstT2, CG33177, CG33178, gfzf, GstD2, GstD7, GstD3, GstD8, GstD6, GstE14, GstE1, GstE11, GstO1, GstO2, GstO3; prostaglandin-H2 D-isomerase / glutathione transferase: GstS1.
  Aflatoxin B1-exo-8,9-epoxide => Aflatoxin B1exo-8,9-epoxide-GSH. Aflatoxin B1-exo-8,9-epoxide + Glutathione <=> Aflatoxin B1exo-8,9-epoxide-GSH (R09409, EC 2.5.1.18). Catalysed by glutathione S-transferase: GstD1, GstD9, GstD4, GstE13, GstD5, GstT4, GstE12, GstT3, Mgstl, GstE10, GstE2, GstE3, GstE4, GstE5, GstE6, GstE7, GstE8, GstE9, GstD11, GstD10, GstT1, GstT2, CG33177, CG33178, gfzf, GstD2, GstD7, GstD3, GstD8, GstD6, GstE14, GstE1, GstE11, GstO1, GstO2, GstO3; prostaglandin-H2 D-isomerase / glutathione transferase: GstS1.
  Links 4-(Methylnitrosamino)-1-(3-pyridyl)-1-butanol and 4-(Methylnitrosamino)-1-(3-pyridyl)-1-butanol glucuronide. 4-(Methylnitrosamino)-1-(3-pyridyl)-1-butanol + UDP-glucuronate <=> 4-(Methylnitrosamino)-1-(3-pyridyl)-1-butanol glucuronide + UDP (R09426, EC 2.4.1.17). Catalysed by glucuronosyltransferase: Ugt301D1, Ugt37A1, Ugt307A1, Ugt37C2, 2L:<16796595..>16798273 Ugt37E1, Ugt49C1, Ugt304A1, 3R:complement(<11164423..>11166074) Ugt35E1, Ugt36E1, Ugt36D1, Ugt36F1, Ugt37D1, Ugt36A1, Ugt35D1, Ugt316A1, Ugt49B1, Ugt317A1, Ugt303A1, Ugt37A2, Ugt37A3, Ugt49B2, Ugt35C1, Ugt35A1, Ugt35E2, Ugt302K1, Ugt37C1, Ugt37B1.
  Links 4-(Methylnitrosamino)-1-(3-pyridyl)-1-butanol and NNAL-N-glucuronide. 4-(Methylnitrosamino)-1-(3-pyridyl)-1-butanol + UDP-glucuronate <=> NNAL-N-glucuronide + UDP (R09427, EC 2.4.1.17). Catalysed by glucuronosyltransferase: Ugt301D1, Ugt37A1, Ugt307A1, Ugt37C2, 2L:<16796595..>16798273 Ugt37E1, Ugt49C1, Ugt304A1, 3R:complement(<11164423..>11166074) Ugt35E1, Ugt36E1, Ugt36D1, Ugt36F1, Ugt37D1, Ugt36A1, Ugt35D1, Ugt316A1, Ugt49B1, Ugt317A1, Ugt303A1, Ugt37A2, Ugt37A3, Ugt49B2, Ugt35C1, Ugt35A1, Ugt35E2, Ugt302K1, Ugt37C1, Ugt37B1.

[Compounds on the reference map, across all species]
Nicotine; Naphthalene; 1,4-Naphthoquinone; Naphthalene-1,2-diol; 1,2-Dihydronaphthalene-1,2-diol; Chloroacetic acid; Trichloroethene; Aflatoxin B1; Chloral hydrate; Trichloroethanol; Benzo[a]pyrene; Bromobenzene; 1,2-Dibromoethane; TCE epoxide; Dichloroacetate; Trichloroacetate; Aflatoxin B1exo-8,9-epoxide-GSH; 2-Naphthol; 1-Naphthol; 1,1-Dichloroethylene; 1-Nitronaphthalene; 4-Bromophenol; 9-Hydroxybenzo[a]pyrene; 1,2-Naphthoquinone; 1,2-Dihydroxy-3,4-epoxy-1,2,3,4-tetrahydronaphthalene; 1,4-Dihydroxynaphthalene; (1R,2S)-Naphthalene 1,2-oxide; (1S,2R)-Naphthalene 1,2-oxide; 1-Nitrosonaphthalene; N-Hydroxy-1-aminonaphthalene; 1-Naphthylamine; (1R)-Hydroxy-(2R)-glutathionyl-1,2-dihydronaphthalene; (1S)-Hydroxy-(2S)-glutathionyl-1,2-dihydronaphthalene; (1R)-Glutathionyl-(2R)-hydroxy-1,2-dihydronaphthalene; (1R)-Hydroxy-(2R)-N-acetyl-L-cysteinyl-1,2-dihydronaphthalene; (1R)-N-Acetyl-L-cysteinyl-(2R)-hydroxy-1,2-dihydronaphthalene; (1S)-Hydroxy-(2S)-N-acetyl-L-cysteinyl-1,2-dihydronaphthalene; (1R,2R)-3-[(1,2-Dihydro-2-hydroxy-1-naphthalenyl)thio]-2-oxopropanoic acid; 1-Nitronaphthalene-5,6-oxide; 1-Nitro-5,6-dihydroxy-dihydronaphthalene; 1-Nitronaphthalene-7,8-oxide; 1-Nitro-7-hydroxy-8-glutathionyl-7,8-dihydronaphthalene; 1-Nitro-7-glutathionyl-8-hydroxy-7,8-dihydronaphthalene; 1-Nitro-5-hydroxy-6-glutathionyl-5,6-dihydronaphthalene; 1-Nitro-5-glutathionyl-6-hydroxy-5,6-dihydronaphthalene; Bromobenzene-3,4-oxide; Bromobenzene-2,3-oxide; 2-Bromophenol; Bromobenzene-2,3-dihydrodiol; 4-Bromocatechol; Bromobenzene-3,4-dihydrodiol; 4-Bromophenol-2,3-epoxide; 4-Bromo-3,5-cyclohexadiene-1,2-dione; 3,4-Dihydro-3-hydroxy-4-S-glutathionyl bromobenzene; 2,3-Dihydro-2-S-glutathionyl-3-hydroxy bromobenzene; Benzo[a]pyrene-9,10-oxide; Benzo[a]pyrene-7,8-oxide; Benzo[a]pyrene-4,5-oxide; Benzo[a]pyrene-7,8-dihydrodiol; Benzo[a]pyrene-7,8-dihydrodiol-9,10-oxide; 9-Hydroxybenzo[a]pyrene-4,5-oxide; 4,5-Dihydro-4-hydroxy-5-S-glutathionyl-benzo[a]pyrene; 7,8-Dihydro-7-hydroxy-8-S-glutathionyl-benzo[a]pyrene; 1,1-Dichloroethylene epoxide; 2,2-Dichloroacetaldehyde; Chloroacetyl chloride; 2,2-Dichloro-1,1-ethanediol; S-(2,2-Dichloro-1-hydroxy)ethyl glutathione; 2-S-Glutathionyl acetate; 2-(S-Glutathionyl)acetyl glutathione; S-(2-Chloroacetyl)glutathione; 2-(S-Glutathionyl)acetyl chloride; Chloral; Dichloroacetyl chloride; S-(1,2-Dichlorovinyl)glutathione; Trichloroethanol glucuronide; 2-Bromoacetaldehyde; S-(Formylmethyl)glutathione; Thiodiacetic acid; Thiodiacetic acid sulfoxide; Glutathione episulfonium ion; S-(2-Hydroxyethyl)glutathione; S-(2-Hydroxyethyl)-N-acetyl-L-cysteine; S-[2-(N7-Guanyl)ethyl]-N-acetyl-L-cysteine; 4-(N-Nitrosomethylamino)-1-(3-pyridyl)-1-butanone; Aflatoxin M1; 7,12-Dimethylbenz[a]anthracene; 1a,11b-Dihydro-4,9-dimethylbenz[a]anthra[3,4-b]oxirene; trans-3,4-Dihydro-3,4-dihydroxy-7,12-dimethylbenz[a]anthracene; (1aalpha,2beta,3alpha,11calpha)-1a,2,3,11c-Tetrahydro-6,11-dimethylbenzo[6,7]phenanthro[3,4-b]oxirene-2,3-diol; 7-Hydroxymethyl-12-methylbenz[a]anthracene; 7-Hydroxymethyl-12-methylbenz[a]anthracene sulfate; 4-[(Hydroxymethyl)nitrosoamino]-1-(3-pyridinyl)-1-butanone; 4-(Nitrosoamino)-1-(3-pyridinyl)-1-butanone; 4-Hydroxy-1-(3-pyridinyl)-1-butanone; 4-Hydroxy-4-(methylnitrosoamino)-1-(3-pyridinyl)-1-butanone; 4-Oxo-1-(3-pyridyl)-1-butanone; N-Nitrosomethanamine; 3-Succinoylpyridine; 4-(Methylnitrosamino)-1-(3-pyridyl)-1-butanol; 1-(Methylnitrosoamino)-4-(3-pyridinyl)-1,4-butanediol; 5-(3-Pyridyl)-2-hydroxytetrahydrofuran; gamma-Hydroxy-3-pyridinebutanoate; alpha-[3-[(Hydroxymethyl)nitrosoamino]propyl]-3-pyridinemethanol; alpha-[3-(Nitrosoamino)propyl]-3-pyridinemethanol; 1-(3-Pyridinyl)-1,4-butanediol; Aflatoxin Q1; Aflatoxin B1-exo-8,9-epoxide; Aflatoxin B1 diol; Aflatoxin B1 dialdehyde; 6-[2,3-Dihydroxy-1-(hydroxymethyl)propyl]-1,2-dihydro-7-hydroxy-9-methoxy-cyclopenta[c][1]benzopyran-3,4-dione; 1,2,3,4-Tetrahydro-alpha,7-dihydroxy-beta-(hydroxymethyl)-9-methoxy-3,4-dioxocyclopenta[c][1]benzopyran-6-propanal; alpha-(1,2-Dihydroxyethyl)-1,2,3,4-tetrahydro-7-hydroxy-9-methoxy-3,4-dioxocyclopenta[c][1]benzopyran-6-acetaldehyde; Aflatoxin-M1-8,9-epoxide; Aflatoxin B1-endo-8,9-epoxide; 4-(Methylnitrosamino)-1-(1-oxido-3-pyridinyl)-1-butanone; 4-(Methylnitrosamino)-1-(3-pyridyl-N-oxide)-1-butanol; 7,12-Dimethylbenz[a]anthracene 5,6-oxide; 4-(Methylnitrosamino)-1-(3-pyridyl)-1-butanol glucuronide; NNAL-N-glucuronide; trans-5,6-Dihydro-5,6-dihydroxy-7,12-dimethylbenz[a]anthracene

[References]
  Buckpitt A et al. Naphthalene-induced respiratory tract toxicity: metabolic mechanisms of toxicity. Drug Metab Rev 34:791-820 (2002) doi:10.1081/DMR-120015694
  Bolton JL et al. Role of quinones in toxicology. Chem Res Toxicol 13:135-60 (2000) doi:10.1021/tx9902082
  Halladay JS et al. Metabolism and disposition of [(14)C]1-nitronaphthalene in male Sprague-Dawley rats. Drug Metab Dispos 27:1456-65 (1999)
  Watt KC et al. Glutathione conjugation of electrophilic metabolites of 1-nitronaphthalene in rat tracheobronchial airways and liver: identification by mass spectrometry and proton nuclear magnetic resonance spectroscopy. Chem Res Toxicol 12:831-9 (1999) doi:10.1021/tx990023v
  Simmonds AC et al. Bioactivation of 1,1-dichloroethylene to its epoxide by CYP2E1 and CYP2F enzymes. Drug Metab Dispos 32:1032-9 (2004)
  Forkert PG et al. Pulmonary bioactivation of trichloroethylene to chloral hydrate: relative contributions of CYP2E1, CYP2F, and CYP2B1. Drug Metab Dispos 33:1429-37 (2005) doi:10.1124/dmd.105.005074
  Wormhoudt LW et al. Urinary thiodiacetic acid. A selective biomarker for the cytochrome P450-catalyzed oxidation of 1,2-dibromoethane in the rat. Drug Metab Dispos 25:508-15 (1997) PMID:9107551
  Brodie BB et al. Possible mechanism of liver necrosis caused by aromatic organic compounds. Proc Natl Acad Sci U S A 68:160-4 (1971) PMID:4395686
  Lodovici M et al. Benzo(a)pyrene diolepoxide (BPDE)-DNA adduct levels in leukocytes of smokers in relation to polymorphism of CYP1A1, GSTM1, GSTP1, GSTT1, and mEH. Cancer Epidemiol Biomarkers Prev 13:1342-8 (2004)
  Omura T et al. [Molecular Biology of P450] (In Japanese) Kodansya (2003)
